Molybdopterin biosynthesis in Leptospira neocaledonica

Class: Cofactor biosynthesis. Proteins placed by automatic annotation (unreviewed entries).

Member: molybdopterin molybdotransferase (EC 2.10.1.1). Genes: CH365_02850 (A0A2N0A1V3)
  adenylyl-molybdopterin + molybdate = Mo-molybdopterin + AMP + H(+) [RHEA:35047]
Member: cyclic pyranopterin monophosphate synthase (EC 4.6.1.17); molybdopterin adenylyltransferase (EC 2.7.7.75). Genes: CH365_02855 (A0A2N0A1S0)
  (8S)-3',8-cyclo-7,8-dihydroguanosine 5'-triphosphate = cyclic pyranopterin phosphate + diphosphate [RHEA:49580]
  molybdopterin + ATP + H(+) = adenylyl-molybdopterin + diphosphate [RHEA:31331]
